Lipid IV(A) biosynthesis in Candidatus Pelagibacter giovannonii

Class: Glycolipid biosynthesis. Proteins placed by automatic annotation (unreviewed entries).

Sub-pathway: lipid IV(A) from (3R)-3-hydroxytetradecanoyl-[acyl-carrier-protein] and UDP-N-acetyl-alpha-D-glucosamine
Step 2 of 6: UDP-3-O-acyl-N-acetylglucosamine deacetylase (EC 3.5.1.108). Genes: lpxC (E5R92_06255, A0A6H1Q3L2)
  a UDP-3-O-[(3R)-3-hydroxyacyl]-N-acetyl-alpha-D-glucosamine + H2O = a UDP-3-O-[(3R)-3-hydroxyacyl]-alpha-D-glucosamine + acetate [RHEA:67816]
Step 6 of 6: tetraacyldisaccharide 4'-kinase (EC 2.7.1.130). Genes: lpxK (E5R92_05560, A0A6H1Q2U2)
  a lipid A disaccharide + ATP = a lipid IVA + ADP + H(+) [RHEA:67840]
